Pathway: Fructose and mannose metabolism - Exiguobacterium mexicanum
KEGG pathway emex00051
Organism: Exiguobacterium mexicanum (Prokaryotes > Bacteria > Bacilli > Exiguobacterium)
Derived from the reference map by orthology, which does not show that the pathway is active here.
Only part of this genome's gene assignments is listed here.
Class: Metabolism > Carbohydrate metabolism

Reactions
D-Fructose 6-phosphate => D-Fructose 1,6-bisphosphate. ATP + D-Fructose 6-phosphate <=> ADP + D-Fructose 1,6-bisphosphate (R00756, EC 2.7.1.11). Catalysed by 6-phosphofructokinase 1: pfkA (ACNOIU_05395).
D-Fructose 1,6-bisphosphate => D-Fructose 6-phosphate. D-Fructose 1,6-bisphosphate + H2O <=> D-Fructose 6-phosphate + Orthophosphate (R00762, EC 3.1.3.11). Catalysed by fructose-1,6-bisphosphatase II: glpX (ACNOIU_02210), glpX (ACNOIU_04820).
D-Glyceraldehyde 3-phosphate <=> Glycerone phosphate (R01015, EC 5.3.1.1). Catalysed by triosephosphate isomerase (TIM): tpiA (ACNOIU_04540).
D-Fructose 1-phosphate => D-Fructose 1,6-bisphosphate. ATP + D-Fructose 1-phosphate <=> ADP + D-Fructose 1,6-bisphosphate (R13203, EC 2.7.1.56). Catalysed by 1-phosphofructokinase: pfkB (ACNOIU_08365).
D-Fructose => D-Fructose 1-phosphate. Protein N(pi)-phospho-L-histidine + D-Fructose <=> Protein histidine + D-Fructose 1-phosphate (R03232, EC 2.7.1.202). Catalysed by fructose PTS system EIIBC or EIIC component: ACNOIU_08360.
2-Dehydro-3-deoxy-L-rhamnonate => (S)-Lactaldehyde. 2-Dehydro-3-deoxy-L-rhamnonate <=> (S)-Lactaldehyde + Pyruvate (R02261, EC 4.1.2.53). Catalysed by 2-dehydro-3-deoxy-L-rhamnonate aldolase: ACNOIU_03205.
D-Allose 6-phosphate <=> D-Allulose 6-phosphate (R09030, EC 5.3.1.6). Catalysed by ribose 5-phosphate isomerase B: rpiB (ACNOIU_02270).
